# Secondary metabolism > terpenoids > mevalonate pathway > 3-hydroxy-3-methylglutaryl-CoA reductase

Organism: Glycine max
Source: MapMan bin assignment (PLAZA 5.0)

Genes assigned to this bin (7):
- LOC100777317 (3-hydroxy-3-methylglutaryl-coenzyme A reductase 1)
- LOC100779932 (3-hydroxy-3-methylglutaryl-coenzyme A reductase 1)
- LOC100784330 (3-hydroxy-3-methylglutaryl-coenzyme A reductase 1)
- LOC100786956 (3-hydroxy-3-methylglutaryl coenzyme A reductase 1)
- LOC100790033 (3-hydroxy-3-methylglutaryl-coenzyme A reductase)
- LOC100811237 (3-hydroxy-3-methylglutaryl coenzyme A reductase 2-B)
- LOC100815480 (3-hydroxy-3-methylglutaryl-coenzyme A reductase 3)

Identifier: 9.1.1.3
Parent bin: Secondary metabolism > terpenoids > mevalonate pathway
